A KEGG organism pathway
Organism: Clavibacter nebraskensis (Prokaryotes > Bacteria > Actinomycetota > Clavibacter)
Genes are placed on KEGG's reference pathway by orthology. The organism may not use every step.

## Reactions
* UDP-N-acetyl-alpha-D-glucosamine => UDP-N-acetyl-3-(1-carboxyvinyl)-D-glucosamine. Phosphoenolpyruvate + UDP-N-acetyl-alpha-D-glucosamine <=> UDP-N-acetyl-3-(1-carboxyvinyl)-D-glucosamine + Orthophosphate (R00660, EC 2.5.1.7). Catalysed by UDP-N-acetylglucosamine 1-carboxyvinyltransferase: murA (CMN_01315).
* UDP-N-acetyl-3-(1-carboxyvinyl)-D-glucosamine => UDP-N-acetylmuramate. UDP-N-acetylmuramate + NAD+ <=> UDP-N-acetyl-3-(1-carboxyvinyl)-D-glucosamine + NADH + H+ (R03191, EC 1.3.1.98). Catalysed by UDP-N-acetylmuramate dehydrogenase: murB (CMN_02750).
* UDP-N-acetylmuramate => UDP-N-acetylmuramoyl-L-alanine. ATP + UDP-N-acetylmuramate + L-Alanine <=> ADP + Orthophosphate + UDP-N-acetylmuramoyl-L-alanine (R03193, EC 6.3.2.8). Catalysed by UDP-N-acetylmuramate--alanine ligase: murC (CMN_01836).
* UDP-N-acetylmuramoyl-L-alanine => UDP-N-acetylmuramoyl-L-alanyl-D-glutamate. ATP + UDP-N-acetylmuramoyl-L-alanine + D-Glutamate <=> ADP + Orthophosphate + UDP-N-acetylmuramoyl-L-alanyl-D-glutamate (R02783, EC 6.3.2.9). Catalysed by UDP-N-acetylmuramoylalanine--D-glutamate ligase: murD (CMN_01839).
* UDP-N-acetylmuramoyl-L-alanyl-gamma-D-glutamyl-L-lysine + D-Alanyl-D-alanine => UDPMurNAc(oyl-L-Ala-D-gamma-Glu-L-Lys-D-Ala-D-Ala). ATP + UDP-N-acetylmuramoyl-L-alanyl-gamma-D-glutamyl-L-lysine + D-Alanyl-D-alanine <=> ADP + Orthophosphate + UDPMurNAc(oyl-L-Ala-D-gamma-Glu-L-Lys-D-Ala-D-Ala) (R04573, EC 6.3.2.10). Catalysed by UDP-N-acetylmuramoyl-tripeptide--D-alanyl-D-alanine ligase: murF (CMN_01841).
* UDPMurNAc(oyl-L-Ala-D-gamma-Glu-L-Lys-D-Ala-D-Ala) + di-trans,poly-cis-Undecaprenyl phosphate => MurAc(oyl-L-Ala-D-gamma-Glu-L-Lys-D-Ala-D-Ala)-diphospho-undecaprenol. UDPMurNAc(oyl-L-Ala-D-gamma-Glu-L-Lys-D-Ala-D-Ala) + di-trans,poly-cis-Undecaprenyl phosphate <=> UMP + MurAc(oyl-L-Ala-D-gamma-Glu-L-Lys-D-Ala-D-Ala)-diphospho-undecaprenol (R05629, EC 2.7.8.13). Catalysed by phospho-N-acetylmuramoyl-pentapeptide-transferase: mraY (CMN_01840).
* MurAc(oyl-L-Ala-D-gamma-Glu-L-Lys-D-Ala-D-Ala)-diphospho-undecaprenol => Undecaprenyl-diphospho-N-acetylmuramoyl-(N-acetylglucosamine)-L-alanyl-gamma-D-glutamyl-L-lysyl-D-alanyl-D-alanine. MurAc(oyl-L-Ala-D-gamma-Glu-L-Lys-D-Ala-D-Ala)-diphospho-undecaprenol + UDP-N-acetyl-alpha-D-glucosamine <=> Undecaprenyl-diphospho-N-acetylmuramoyl-(N-acetylglucosamine)-L-alanyl-gamma-D-glutamyl-L-lysyl-D-alanyl-D-alanine + UDP (R05662, EC 2.4.1.227). Catalysed by UDP-N-acetylglucosamine--N-acetylmuramyl-(pentapeptide) pyrophosphoryl-undecaprenol N-acetylglucosamine transferase: murG (CMN_01837).
* Undecaprenyl-diphospho-N-acetylmuramoyl-(N-acetylglucosamine)-L-alanyl-gamma-D-glutamyl-L-lysyl-D-alanyl-D-alanine => Undecaprenyl-diphospho-N-acetylmuramoyl-(N-acetylglucosamine)-L-alanyl-D-isoglutaminyl-L-lysyl-D-alanyl-D-alanine. ATP + Undecaprenyl-diphospho-N-acetylmuramoyl-(N-acetylglucosamine)-L-alanyl-gamma-D-glutamyl-L-lysyl-D-alanyl-D-alanine + Ammonia <=> ADP + Orthophosphate + Undecaprenyl-diphospho-N-acetylmuramoyl-(N-acetylglucosamine)-L-alanyl-D-isoglutaminyl-L-lysyl-D-alanyl-D-alanine (R05030, EC 6.3.5.13). Catalysed by lipid II isoglutaminyl synthase (glutamine-hydrolysing): murX (CMN_01627).
* UDP-N-acetylmuramoyl-L-alanyl-D-glutamate => UDP-N-acetylmuramoyl-L-alanyl-gamma-D-glutamyl-meso-2,6-diaminopimelate. ATP + UDP-N-acetylmuramoyl-L-alanyl-D-glutamate + meso-2,6-Diaminoheptanedioate <=> ADP + Orthophosphate + UDP-N-acetylmuramoyl-L-alanyl-gamma-D-glutamyl-meso-2,6-diaminopimelate (R02788, EC 6.3.2.13). Catalysed by UDP-N-acetylmuramoyl-L-alanyl-D-glutamate--2,6-diaminopimelate ligase: murE (CMN_01842).
* UDP-N-acetylmuramoyl-L-alanyl-gamma-D-glutamyl-meso-2,6-diaminopimelate + D-Alanyl-D-alanine => UDP-N-acetylmuramoyl-L-alanyl-D-glutamyl-6-carboxy-L-lysyl-D-alanyl-D-alanine. ATP + UDP-N-acetylmuramoyl-L-alanyl-gamma-D-glutamyl-meso-2,6-diaminopimelate + D-Alanyl-D-alanine <=> ADP + Orthophosphate + UDP-N-acetylmuramoyl-L-alanyl-D-glutamyl-6-carboxy-L-lysyl-D-alanyl-D-alanine (R04617, EC 6.3.2.10). Catalysed by UDP-N-acetylmuramoyl-tripeptide--D-alanyl-D-alanine ligase: murF.
* UDP-N-acetylmuramoyl-L-alanyl-D-glutamyl-6-carboxy-L-lysyl-D-alanyl-D-alanine + di-trans,poly-cis-Undecaprenyl phosphate => Undecaprenyl-diphospho-N-acetylmuramoyl-L-alanyl-D-glutamyl-meso-2,6-diaminopimeloyl-D-alanyl-D-alanine. UDP-N-acetylmuramoyl-L-alanyl-D-glutamyl-6-carboxy-L-lysyl-D-alanyl-D-alanine + di-trans,poly-cis-Undecaprenyl phosphate <=> UMP + Undecaprenyl-diphospho-N-acetylmuramoyl-L-alanyl-D-glutamyl-meso-2,6-diaminopimeloyl-D-alanyl-D-alanine (R05630, EC 2.7.8.13). Catalysed by phospho-N-acetylmuramoyl-pentapeptide-transferase: mraY.
* Undecaprenyl-diphospho-N-acetylmuramoyl-L-alanyl-D-glutamyl-meso-2,6-diaminopimeloyl-D-alanyl-D-alanine => Undecaprenyl-diphospho-N-acetylmuramoyl-(N-acetylglucosamine)-L-alanyl-D-glutamyl-meso-2,6-diaminopimeloyl-D-alanyl-D-alanine. Undecaprenyl-diphospho-N-acetylmuramoyl-L-alanyl-D-glutamyl-meso-2,6-diaminopimeloyl-D-alanyl-D-alanine + UDP-N-acetyl-alpha-D-glucosamine <=> Undecaprenyl-diphospho-N-acetylmuramoyl-(N-acetylglucosamine)-L-alanyl-D-glutamyl-meso-2,6-diaminopimeloyl-D-alanyl-D-alanine + UDP (R05032, EC 2.4.1.227). Catalysed by UDP-N-acetylglucosamine--N-acetylmuramyl-(pentapeptide) pyrophosphoryl-undecaprenol N-acetylglucosamine transferase: murG.
* UDP-N-acetyl-3-(1-carboxyvinyl)-D-glucosamine => UDP-N-acetylmuramate. UDP-N-acetylmuramate + NADP+ <=> UDP-N-acetyl-3-(1-carboxyvinyl)-D-glucosamine + NADPH + H+ (R03192, EC 1.3.1.98). Catalysed by UDP-N-acetylmuramate dehydrogenase: murB.
* D-Alanine <=> D-Alanyl-D-alanine. ATP + 2 D-Alanine <=> ADP + Orthophosphate + D-Alanyl-D-alanine (R01150, EC 6.3.2.4). Catalysed by D-alanine-D-alanine ligase: ddl (CMN_01318), ddlB (CMN_02942).
* trans,trans-Farnesyl diphosphate => di-trans,poly-cis-Undecaprenyl diphosphate. trans,trans-Farnesyl diphosphate + 8 Isopentenyl diphosphate <=> di-trans,poly-cis-Undecaprenyl diphosphate + 8 Diphosphate (R06447, EC 2.5.1.31). Catalysed by undecaprenyl diphosphate synthase: uppS1 (CMN_01556).
* di-trans,poly-cis-Undecaprenyl diphosphate => di-trans,poly-cis-Undecaprenyl phosphate. di-trans,poly-cis-Undecaprenyl diphosphate + H2O <=> di-trans,poly-cis-Undecaprenyl phosphate + Orthophosphate (R05627, EC 3.6.1.27). Catalysed by undecaprenyl-diphosphatase: uppP (CMN_01674).

## Other genes on the map
* ftsI (CMN_01843): Cmm ortholog CMM_1865; Cms ortholog CMS_1367 [K03587; EC 3.4.16.4]
* ftsW (CMN_00019): cell division membrane protein [K03588; EC 2.4.99.28]
* ftsW2 (CMN_01838): cell division protein FtsW [K03588; EC 2.4.99.28]
* pbpA (CMN_00018): penicillin-binding protein A [K05364]
* pbpX (CMN_01688): Cmm ortholog CMM_1708; Cms ortholog CMS_1952 [K07258; EC 3.4.16.4]
* pbpE (CMN_00894): D-alanyl-D-alanine carboxypeptidase [K07259; EC 3.4.16.4, 3.4.21.-]
* dacB (CMN_02029): D-Ala-D-Ala carboxypeptidase [K07259; EC 3.4.16.4, 3.4.21.-]

Name of this pathway: Peptidoglycan biosynthesis - Clavibacter nebraskensis
KEGG pathway cmc00550
Class: Metabolism > Glycan biosynthesis and metabolism

Peptidoglycan is a macromolecule made of long aminosugar strands cross-linked by short peptides. It forms the cell wall in bacteria surrounding the cytoplasmic membrane. The glycan strands are typically comprised of repeating N-acetylglucosamine (GlcNAc) and N-acetylmuramic acid (MurNAc) disaccharides. Each MurNAc is linked to a peptide of three to five amino acid residues. Disaccharide subunits are first assembled on the cytoplasmic side of the bacterial membrane on a polyisoprenoid anchor (lipid I and II). Polymerization of disaccharide subunits by transglycosylases and cross-linking of glycan strands by transpeptidases occur on the other side of the membrane. Bacterial cell wall biosynthesis inhibitors form a major class of antibiotics.
